EMBL GEMs Kiritimatiella glycovorans L21 Fru AB: Cofactor and Prosthetic Group Biosynthesis
Organism: Kiritimatiella glycovorans L21 Fru AB
80 reactions and 61 genes.
The model file names no subsystems; reactions are grouped by the subsystem or pathway that their identifiers have in BiGG, VMH, KEGG or MetaCyc, so a group may be only a fragment of its pathway.

reaction | equation | compartment | EC | gene rule | PMID
ADCS: 4-amino-4-deoxychorismate synthase | Chorismate + L-Glutamine -> 4-amino-4-deoxychorismate + L-Glutamate | cytosol | 2.6.1.85 | WP_082116579.1 | -
ADCL: 4-aminobenzoate synthase | 4-amino-4-deoxychorismate -> 4-Aminobenzoate + H+ + Pyruvate | cytosol | 4.1.3.38 | WP_052881436.1 or WP_082116579.1 | -
DHPS2: Dihydropteroate synthase | 4-Aminobenzoate + 6-hydroxymethyl-dihydropterin pyrophosphate -> Dihydropteroate + Diphosphate | cytosol | 2.5.1.15 | WP_052882595.1 | -
DHFS: Dihydrofolate synthase | ATP + Dihydropteroate + L-Glutamate -> ADP + 7,8-Dihydrofolate + H+ + Phosphate | cytosol | 6.3.2.17 | WP_052882595.1 or WP_082116513.1 or WP_082116551.1 | -
DHFR: Dihydrofolate reductase | 7,8-Dihydrofolate + H+ + Nicotinamide adenine dinucleotide phosphate - reduced <-> Nicotinamide adenine dinucleotide phosphate + 5,6,7,8-Tetrahydrofolate | cytosol | 1.5.1.3 | - | -
DXPS: 1-deoxy-D-xylulose 5-phosphate synthase | Glyceraldehyde 3-phosphate + H+ + Pyruvate -> CO2 + 1-deoxy-D-xylulose 5-phosphate | cytosol | 2.2.1.7 | - | -
PDX5PS: Pyridoxine 5'-phosphate synthase | 1-deoxy-D-xylulose 5-phosphate + Nicotinamide adenine dinucleotide + O-Phospho-4-hydroxy-L-threonine -> CO2 + H+ + 2 H2O + Nicotinamide adenine dinucleotide - reduced + Pyridoxine 5'-phosphate + Phosphate | cytosol | - | - | -
PDXPP: Pyridoxine 5-phosphate phosphatase | H2O + Pyridoxine 5'-phosphate -> Phosphate + Pyridoxine | cytosol | 3.1.3.74 | WP_052882529.1 | -
THZPSN: Thiazole phosphate synthesis | ATP + L-Cysteine + 1-deoxy-D-xylulose 5-phosphate + L-Tyrosine -> 4-Methyl-5-(2-phosphoethyl)-thiazole + L-Alanine + AMP + CO2 + H+ + H2O + Diphosphate + 4-Hydroxy-benzyl alcohol | cytosol | - | WP_052882359.1 | -
TMPPP: Thiamine-phosphate diphosphorylase | 2-Methyl-4-amino-5-hydroxymethylpyrimidine diphosphate + 4-Methyl-5-(2-phosphoethyl)-thiazole + H+ -> Diphosphate + Thiamin monophosphate | cytosol | 2.5.1.3 | WP_052881031.1 | -
TMPK: Thiamine-phosphate kinase | ATP + Thiamin monophosphate -> ADP + Thiamine diphosphate | cytosol | 2.7.4.16 | WP_052881970.1 | -
ALATA_L2: Alanine transaminase | L-Alanine + Pyridoxal 5'-phosphate -> Pyridoxamine 5'-phosphate + Pyruvate | cytosol | - | WP_052882355.1 | -
HYPOE: Hypothetical enyme | H2O + Pyridoxamine 5'-phosphate -> Phosphate + Pyridoxamine | cytosol | 3.1.3.74 | WP_052882529.1 | -
PYAM5PO: Pyridoxamine 5'-phosphate oxidase | H2O + O2 + Pyridoxamine 5'-phosphate -> Hydrogen peroxide + Ammonium + Pyridoxal 5'-phosphate | cytosol | 1.4.3.5 | - | -
ALATA_D2: D-alanine transaminase | D-Alanine + Pyridoxal 5'-phosphate -> Pyridoxamine 5'-phosphate + Pyruvate | cytosol | - | WP_052882355.1 | -
PYDXPP: Pyridoxal 5-phosphate phosphatase | H2O + Pyridoxal 5'-phosphate -> Phosphate + Pyridoxal | cytosol | 3.1.3.74 | WP_052882529.1 | -
PYDXK: Pyridoxal kinase | ATP + Pyridoxal -> ADP + H+ + Pyridoxal 5'-phosphate | cytosol | 2.7.1.35 | - | -
THZPSN3: Thiazole phosphate synthesis | ATP + Dehydroglycine + 1-deoxy-D-xylulose 5-phosphate + H+ + IscS with bound sulfur + Nicotinamide adenine dinucleotide phosphate - reduced -> 4-Methyl-5-(2-phosphoethyl)-thiazole + AMP + CO2 + 2 H2O + IscS sulfur acceptor protein + Nicotinamide adenine dinucleotide phosphate + Diphosphate | cytosol | - | - | -
ICYSDS: ISC Cysteine desulfuration | L-Cysteine + IscS sulfur acceptor protein -> L-Alanine + IscS with bound sulfur | cytosol | - | WP_052880771.1 | -
I2FE2SR: ISC [2Fe-2S] regeneration | [2Fe-1S] desulfurated iron-sulfur cluster + IscS with bound sulfur + IscU scaffold protein -> 4 H+ + IscS sulfur acceptor protein + IscU with bound [2Fe-2S] cluster | cytosol | - | WP_052880771.1 and WP_052880772.1 | -
I2FE2SS2: ISC [2Fe-2S] Synthesis II | Flavin adenine dinucleotide reduced + 2 Fe2+ + 2 IscS with bound sulfur + IscU with bound [2Fe-2S] cluster -> Flavin adenine dinucleotide oxidized + 6 H+ + 2 IscS sulfur acceptor protein + IscU with two bound [2Fe-2S] clusters | cytosol | - | WP_052880771.1 and WP_052880772.1 | -
I4FE4SR: ISC [4Fe-4S] Reduction | Flavin adenine dinucleotide reduced + 2 H+ + IscU with two bound [2Fe-2S] clusters -> Flavin adenine dinucleotide oxidized + IscU with bound [4Fe-4S] cluster | cytosol | - | WP_052881391.1 or (WP_052880771.1 and WP_052880772.1) | -
I4FE4ST: ISC [4Fe-4S] Transfer | 4 H+ + IscU with bound [4Fe-4S] cluster -> [4Fe-4S] iron-sulfur cluster + IscU scaffold protein | cytosol | - | WP_052880771.1 and WP_052880772.1 | -
LIPOS: Lipoate synthase | [4Fe-4S] iron-sulfur cluster + 2 S-Adenosyl-L-methionine + H+ + Nicotinamide adenine dinucleotide + Octanoate (protein bound) -> [2Fe-2S] iron-sulfur cluster + 2 5'-Deoxyadenosine + 2 Fe2+ + Lipoate (protein bound) + 2 L-Methionine + Nicotinamide adenine dinucleotide - reduced | cytosol | - | WP_052882348.1 | -
BTS5: Biotin synthase | [2Fe-2S] iron-sulfur cluster + S-Adenosyl-L-methionine + Dethiobiotin -> [2Fe-1S] desulfurated iron-sulfur cluster + Biotin + 5'-Deoxyadenosine + H+ + L-Methionine | cytosol | - | WP_052881653.1 | -
BTS3r: Biotin synthase | Dethiobiotin + 2 Sulfur <-> Biotin + Hydrogen sulfide | cytosol | 2.8.1.6 | WP_052882360.1 | -
5DOAN: 5'-deoxyadenosine nuclosidase | 5'-Deoxyadenosine + H2O -> 5'-deoxyribose + Adenine | cytosol | - | - | -
I2FE2ST: ISC [2Fe-2S] Transfer | 4 H+ + IscU with bound [2Fe-2S] cluster -> [2Fe-2S] iron-sulfur cluster + IscU scaffold protein | cytosol | - | WP_052880771.1 and WP_052880772.1 | -
OHPBAT: O-Phospho-4-hydroxy-L-threonine:2-oxoglutarate aminotransferase | L-Glutamate + 2-Oxo-3-hydroxy-4-phosphobutanoate <-> 2-Oxoglutarate + O-Phospho-4-hydroxy-L-threonine | cytosol | 2.6.1.52 | WP_052881477.1 | -
AMPMS: 4-amino-2-methyl-5-phosphomethylpyrimidine synthetase | 5-amino-1-(5-phospho-D-ribosyl)imidazole + H2O -> 4-Amino-2-methyl-5-phosphomethylpyrimidine + 2 Formate + 4 H+ | cytosol | - | WP_074041380.1 | -
PMPK: Phosphomethylpyrimidine kinase | 4-Amino-2-methyl-5-phosphomethylpyrimidine + ATP -> 2-Methyl-4-amino-5-hydroxymethylpyrimidine diphosphate + ADP | cytosol | 2.7.4.7 | WP_052881031.1 | -
AMPMS2: 4-amino-2-methyl-5-phosphomethylpyrimidine synthetase | 5-amino-1-(5-phospho-D-ribosyl)imidazole + H2O + Nicotinamide adenine dinucleotide -> 4-Amino-2-methyl-5-phosphomethylpyrimidine + 2 Formate + 3 H+ + Nicotinamide adenine dinucleotide - reduced | cytosol | - | WP_074041380.1 | -
ASP1DC: Aspartate 1-decarboxylase | L-Aspartate + H+ -> Beta-Alanine + CO2 | cytosol | 4.1.1.15 | WP_052881453.1 | -
PANTS: Pantothenate synthase | Beta-Alanine + ATP + (R)-Pantoate -> AMP + H+ + (R)-Pantothenate + Diphosphate | cytosol | 6.3.2.1 | WP_052881738.1 or WP_082116542.1 | -
PNTK: Pantothenate kinase | ATP + (R)-Pantothenate -> D-4'-Phosphopantothenate + ADP + H+ | cytosol | 2.7.1.33 | WP_052882008.1 | -
PPNCL2: Phosphopantothenate-cysteine ligase | D-4'-Phosphopantothenate + CTP + L-Cysteine -> N-((R)-4-Phosphopantothenoyl)-L-cysteine + CMP + H+ + Diphosphate | cytosol | 6.3.2.5 | WP_052881381.1 or WP_052881382.1 | -
PPCDC: Phosphopantothenoylcysteine decarboxylase | N-((R)-4-Phosphopantothenoyl)-L-cysteine + H+ -> CO2 + Pantetheine 4'-phosphate | cytosol | 4.1.1.36 | WP_052881381.1 or WP_052881382.1 | -
PTPATi: Pantetheine-phosphate adenylyltransferase | ATP + H+ + Pantetheine 4'-phosphate -> Dephospho-CoA + Diphosphate | cytosol | 2.7.7.3 | WP_052882782.1 | -
DPCOAK: Dephospho-CoA kinase | ATP + Dephospho-CoA -> ADP + Coenzyme A + H+ | cytosol | 2.7.1.24 | WP_082116778.1 | -
ASPO6: L-aspartate oxidase | L-Aspartate + O2 -> H+ + Hydrogen peroxide + Iminoaspartate | cytosol | 1.4.3.16 | WP_052882949.1 | -
QULNS: Quinolinate synthase | Dihydroxyacetone phosphate + Iminoaspartate -> 2 H2O + Phosphate + Quinolinate | cytosol | 2.5.1.72 | WP_052880770.1 | -
NNDPR: Nicotinate-nucleotide diphosphorylase (carboxylating) | 2 H+ + 5-Phospho-alpha-D-ribose 1-diphosphate + Quinolinate -> CO2 + Nicotinate D-ribonucleotide + Diphosphate | cytosol | 2.4.2.19 | WP_052882009.1 | -
DB4PS: 3,4-Dihydroxy-2-butanone-4-phosphate synthase | D-Ribulose 5-phosphate -> 3,4-dihydroxy-2-butanone 4-phosphate + Formate + H+ | cytosol | 4.1.99.12 | WP_052882290.1 | -
RBFSa: Riboflavin synthase | 4-(1-D-Ribitylamino)-5-aminouracil + 3,4-dihydroxy-2-butanone 4-phosphate -> 6,7-Dimethyl-8-(1-D-ribityl)lumazine + 2 H2O + Phosphate | cytosol | 2.5.1.78 | WP_052882289.1 | -
RBFSb: Riboflavin synthase | 2 6,7-Dimethyl-8-(1-D-ribityl)lumazine -> 4-(1-D-Ribitylamino)-5-aminouracil + Riboflavin | cytosol | 2.5.1.9 | WP_052882286.1 or WP_052882289.1 | -
RBFK: Riboflavin kinase | ATP + Riboflavin -> ADP + FMN + H+ | cytosol | 2.7.1.26 | WP_052880795.1 | -
FMNAT: FMN adenylyltransferase | ATP + FMN + H+ -> Flavin adenine dinucleotide oxidized + Diphosphate | cytosol | 2.7.7.2 | WP_052880795.1 | -
DHNPA2r: Dihydroneopterin aldolase reversible | Dihydroneopterin <-> 6-hydroxymethyl dihydropterin + Glycolaldehyde | cytosol | 4.1.2.25 | WP_052881488.1 | -
HPPK2: 6-hydroxymethyl-dihydropterin pyrophosphokinase | 6-hydroxymethyl dihydropterin + ATP -> 6-hydroxymethyl-dihydropterin pyrophosphate + AMP + H+ | cytosol | 2.7.6.3 | WP_052881740.1 | -
E4PD: Erythrose 4-phosphate dehydrogenase | D-Erythrose 4-phosphate + H2O + Nicotinamide adenine dinucleotide <-> 4-Phospho-D-erythronate + 2 H+ + Nicotinamide adenine dinucleotide - reduced | cytosol | 1.2.1.72 | WP_052881164.1 | -
PERD: Erythronate 4-phosphate (4per) dehydrogenase | 4-Phospho-D-erythronate + Nicotinamide adenine dinucleotide <-> H+ + Nicotinamide adenine dinucleotide - reduced + 2-Oxo-3-hydroxy-4-phosphobutanoate | cytosol | 1.1.1.290 | WP_052881582.1 or WP_082116473.1 | -
GDPDPK: GDP diphosphokinase | ATP + GDP -> AMP + H+ + Guanosine 3',5'-bis(diphosphate) | cytosol | 2.7.6.5 | - | -
PPGPPDP: Guanosine-3',5'-bis(diphosphate) 3'-diphosphatase | H2O + Guanosine 3',5'-bis(diphosphate) -> GDP + Diphosphate | cytosol | 3.1.7.2 | WP_052881861.1 | -
GTPCI: GTP cyclohydrolase I | GTP + H2O -> 2-Amino-4-hydroxy-6-(erythro-1,2,3-trihydroxypropyl)dihydropteridine triphosphate + Formate + H+ | cytosol | 3.5.4.16 | WP_052881695.1 or WP_052882695.1 | -
GTPCII2: GTP cyclohydrolase II (25drapp) | GTP + 3 H2O -> 2,5-Diamino-6-(ribosylamino)-4-(3H)-pyrimidinone 5'-phosphate + Formate + 2 H+ + Diphosphate | cytosol | 3.5.4.25 | WP_052882290.1 | -
DHPPDA2: Diaminohydroxyphosphoribosylaminopryrimidine deaminase (25drapp) | 2,5-Diamino-6-(ribosylamino)-4-(3H)-pyrimidinone 5'-phosphate + H+ + H2O -> 5-Amino-6-(5'-phosphoribosylamino)uracil + Ammonium | cytosol | 3.5.4.26 | WP_052882287.1 | -
APRAUR: 5-amino-6-(5-phosphoribosylamino)uracil reductase | 5-Amino-6-(5'-phosphoribosylamino)uracil + H+ + Nicotinamide adenine dinucleotide phosphate - reduced -> 5-Amino-6-(5'-phosphoribitylamino)uracil + Nicotinamide adenine dinucleotide phosphate | cytosol | 1.1.1.193 | WP_052882287.1 | -
PMDPHT: Pyrimidine phosphatase | 5-Amino-6-(5'-phosphoribitylamino)uracil + H2O -> 4-(1-D-Ribitylamino)-5-aminouracil + Phosphate | cytosol | 3.1.3.- | - | -
GTPDPK: GTP diphosphokinase | ATP + GTP -> AMP + Guanosine 3'-diphosphate 5'-triphosphate + H+ | cytosol | 2.7.6.5 | - | -
GDPTPDP: Guanosine 3'-diphosphate 5'-triphosphate 3'-diphosphatase | Guanosine 3'-diphosphate 5'-triphosphate + H2O -> GTP + Diphosphate | cytosol | 3.1.7.2 | WP_052881861.1 | -
HMPK1: Hydroxymethylpyrimidine kinase (ATP) | 4-Amino-5-hydroxymethyl-2-methylpyrimidine + ATP -> 4-Amino-2-methyl-5-phosphomethylpyrimidine + ADP + H+ | cytosol | 2.7.1.49 | WP_052881031.1 | -
IPDDI: Isopentenyl-diphosphate D-isomerase | Isopentenyl diphosphate <-> Dimethylallyl diphosphate | cytosol | 5.3.3.2 | WP_052882571.1 | -
DMATT: Dimethylallyltranstransferase | Dimethylallyl diphosphate + Isopentenyl diphosphate -> Geranyl diphosphate + Diphosphate | cytosol | 2.5.1.1 | WP_082116471.1 or WP_082116786.1 | -
GRTT: Geranyltranstransferase | Geranyl diphosphate + Isopentenyl diphosphate -> Farnesyl diphosphate + Diphosphate | cytosol | 2.5.1.10 | WP_082116471.1 or WP_082116786.1 | -
OCTDPS: Octaprenyl pyrophosphate synthase | Farnesyl diphosphate + 5 Isopentenyl diphosphate -> All-trans-Octaprenyl diphosphate + 5 Diphosphate | cytosol | 2.5.1.90 | WP_082116471.1 | -
DHNAOT4: 1,4-dihydroxy-2-naphthoate octaprenyltransferase | 1,4-Dihydroxy-2-naphthoate + H+ + All-trans-Octaprenyl diphosphate -> 2-Demethylmenaquinol 8 + CO2 + Diphosphate | cytosol | 2.5.1.74 | WP_052880747.1 | -
AMMQLT8: S-adenosylmethione:2-demthylmenaquinole methyltransferase (menaquinone 8) | 2-Demethylmenaquinol 8 + S-Adenosyl-L-methionine -> S-Adenosyl-L-homocysteine + H+ + Menaquinol 8 | cytosol | 2.1.1.163 | WP_052882293.1 or WP_052882669.1 or WP_082116472.1 | -
UDCPDPS: Undecaprenyl diphosphate synthase | Farnesyl diphosphate + 8 Isopentenyl diphosphate -> 8 Diphosphate + Undecaprenyl diphosphate | cytosol | 2.5.1, 2.5.1.31, 2.5.1. | WP_052882796.1 | -
LIPOCT: Lipoyl(octanoyl) transferase | H+ + Octanoyl-ACP (n-C8:0ACP) -> Acyl carrier protein + Octanoate (protein bound) | cytosol | - | WP_082116558.1 | -
MOHMT: 3-methyl-2-oxobutanoate hydroxymethyltransferase | 3-Methyl-2-oxobutanoate + H2O + 5,10-Methylenetetrahydrofolate -> 2-Dehydropantoate + 5,6,7,8-Tetrahydrofolate | cytosol | 2.1.2.11 | WP_052881739.1 | -
DPR: 2-dehydropantoate 2-reductase | 2-Dehydropantoate + H+ + Nicotinamide adenine dinucleotide phosphate - reduced -> Nicotinamide adenine dinucleotide phosphate + (R)-Pantoate | cytosol | 1.1.1.169 | - | -
NADDP: NAD diphosphatase | H2O + Nicotinamide adenine dinucleotide -> AMP + 2 H+ + NMN | cytosol | 3.6.1.9 | WP_052883012.1 | -
NMNAT: Nicotinamide-nucleotide adenylyltransferase | ATP + H+ + NMN -> Nicotinamide adenine dinucleotide + Diphosphate | cytosol | 2.7.7.18 | WP_052882434.1 | -
NADK: NAD kinase | ATP + Nicotinamide adenine dinucleotide -> ADP + H+ + Nicotinamide adenine dinucleotide phosphate | cytosol | 2.7.1.23 | WP_082116516.1 | -
NADS1: NAD synthase (nh3) | ATP + Deamino-NAD+ + Ammonium -> AMP + H+ + Nicotinamide adenine dinucleotide + Diphosphate | cytosol | 6.3.1.5 | WP_052881183.1 or WP_052882279.1 | -
NMNR: Nmn hydrolysis | H2O + NMN -> Phosphate + N Ribosylnicotinamide C11H15N2O5 | extracellular space | 3.1.3.5 | WP_052881696.1 | -
NNAM: Nicotinamidase | H2O + Nicotinamide -> Nicotinate + Ammonium | cytosol | 3.5.1.19 | WP_052881960.1 | -
NPHS: Naphthoate synthase | O-Succinylbenzoyl-CoA -> Coenzyme A + 1,4-Dihydroxy-2-naphthoate | cytosol | 4.1.3.36 | - | -
OCTNLL: Octanoate non-lipoylated apo domain ligase | ATP + H+ + Octanoate (n-C8:0) -> AMP + Octanoate (protein bound) + Diphosphate | cytosol | - | WP_052882449.1 | -
TYRL: Tyrosine lyase | S-Adenosyl-L-methionine + Nicotinamide adenine dinucleotide phosphate - reduced + L-Tyrosine -> P-Cresol + 5'-Deoxyadenosine + Dehydroglycine + H+ + L-Methionine + Nicotinamide adenine dinucleotide phosphate | cytosol | 4.1.99.19 | WP_052882252.1 | -